UMP biosynthesis via salvage pathway in Brevibacillus antibioticus

Class: Pyrimidine metabolism. Proteins placed by automatic annotation (unreviewed entries).

Sub-pathway: UMP from uracil
Step 1 of 1: uracil phosphoribosyltransferase (EC 2.4.2.9). Genes: upp (E8L90_25680, A0A4U2YDM0)
  UMP + diphosphate = 5-phospho-alpha-D-ribose 1-diphosphate + uracil [RHEA:13017]

Sub-pathway: UMP from uridine
Step 1 of 1: uridine/cytidine kinase (EC 2.7.1.48). Genes: udk (E8L90_13345, A0A4U2Y708)
  uridine + ATP = UMP + ADP + H(+) [RHEA:16825]
  cytidine + ATP = CMP + ADP + H(+) [RHEA:24674]
